(R)-pantothenate biosynthesis in Allopusillimonas soli

Class: Cofactor biosynthesis. Proteins placed by automatic annotation (unreviewed entries).

Sub-pathway: (R)-pantoate from 3-methyl-2-oxobutanoate
Step 1 of 2: 3-methyl-2-oxobutanoate hydroxymethyltransferase (EC 2.1.2.11). Genes: panB (H0A68_11575, A0A853F9Z2)
  (6R)-5,10-methylene-5,6,7,8-tetrahydrofolate + 3-methyl-2-oxobutanoate + H2O = 2-dehydropantoate + (6S)-5,6,7,8-tetrahydrofolate [RHEA:11824]
Step 2 of 2: 2-dehydropantoate 2-reductase (EC 1.1.1.169). Genes: H0A68_12035 (A0A853FI06)
  (R)-pantoate + NADP(+) = 2-dehydropantoate + NADPH + H(+) [RHEA:16233]

Sub-pathway: (R)-pantothenate from (R)-pantoate and beta-alanine
Step 1 of 1: pantoate--beta-alanine ligase (AMP-forming) (EC 6.3.2.1). Genes: panC (H0A68_12080, A0A853FA90)
  (R)-pantoate + beta-alanine + ATP = (R)-pantothenate + AMP + diphosphate + H(+) [RHEA:10912]
